Solute transport > primary active transport > V-type ATPase complex > membrane V0 subcomplex > subunit a
Quercus lobata, MapMan bin assignment (PLAZA 5.0)

Identifier: 24.1.1.1.1
Parent bin: Solute transport > primary active transport > V-type ATPase complex > membrane V0 subcomplex

Genes assigned to this bin (3):
- LOC115974430 (V-type proton ATPase subunit a3-like)
- QL11p045527
- VHA-A1 (vacuolar proton ATPase A1)
